# Nitrogen metabolism - Moschus berezovskii (Chinese forest musk deer)
KEGG pathway mbez00910
Organism: Moschus berezovskii (Chinese forest musk deer) (Eukaryotes > Animals > Mammals > Artiodactyla)
Projected from a reference pathway through KEGG orthologs, so not all of it need apply to this organism.
Class: Metabolism > Energy metabolism

Reactions
* Ammonia => Carbamoyl phosphate. 2 ATP + Ammonia + CO2 + H2O <=> 2 ADP + Orthophosphate + Carbamoyl phosphate (R00149, EC 6.3.4.16). Catalysed by carbamoyl-phosphate synthase (ammonia): CPS1 (129538560).
* Ammonia => L-Glutamine. ATP + L-Glutamate + Ammonia <=> ADP + Orthophosphate + L-Glutamine (R00253, EC 6.3.1.2). Catalysed by glutamine synthetase: GLUL (129551310), 129559100.
* L-Glutamate <=> Ammonia. L-Glutamate + NAD+ + H2O <=> 2-Oxoglutarate + Ammonia + NADH + H+ (R00243, EC 1.4.1.3). Catalysed by glutamate dehydrogenase (NAD(P)+): GLUD1 (129555641).
* L-Glutamate <=> Ammonia. L-Glutamate + NADP+ + H2O <=> 2-Oxoglutarate + Ammonia + NADPH + H+ (R00248, EC 1.4.1.3). Catalysed by glutamate dehydrogenase (NAD(P)+): GLUD1.
* CO2 => HCO3-. HCO3- + H+ <=> CO2 + H2O (R10092, EC 4.2.1.1). Catalysed by carbonic anhydrase: 129534866, CA14 (129541308), CA7 (129546244), CA5A (129546266), CA6 (129551083), CA9 (129556799), CA13 (129559908), CA1 (129560301), CA3 (129560324), CA8 (129560339), CA12 (129563516); carbonic anhydrase 2: CA2 (129560394); carbonic anhydrase 4: CA4 (129539567).
